Fatty acid biosynthesis in Sediminicurvatus halobius

Class: Lipid metabolism. Proteins placed by automatic annotation (unreviewed entries).

Member: enoyl-[acyl-carrier-protein] reductase (NADH) (EC 1.3.1.9). Genes: DEM34_16520 (A0A2U2MX40), DEM34_10410 (A0A2U2N1C3)
  a 2,3-saturated acyl-[ACP] + NAD(+) = a (2E)-enoyl-[ACP] + NADH + H(+) [RHEA:10240]
Member: beta-ketoacyl-[acyl-carrier-protein] synthase III (EC 2.3.1.180). Genes: fabH (DEM34_09180, A0A2U2N2M9)
  malonyl-[ACP] + acetyl-CoA + H(+) = 3-oxobutanoyl-[ACP] + CO2 + CoA [RHEA:12080]
Member: 3-hydroxyacyl-[acyl-carrier-protein] dehydratase (EC 4.2.1.59); trans-2-decenoyl-[acyl-carrier-protein] isomerase (EC 5.3.3.14). Genes: fabA (DEM34_01900, A0A2U2N8N5)
  a (3R)-hydroxyacyl-[ACP] = a (2E)-enoyl-[ACP] + H2O [RHEA:13097]
  (3R)-hydroxydecanoyl-[ACP] = (2E)-decenoyl-[ACP] + H2O [RHEA:41860]
  (2E)-decenoyl-[ACP] = (3Z)-decenoyl-[ACP] [RHEA:23568]
Member: 3-oxoacyl-[acyl-carrier-protein] reductase (EC 1.1.1.100). Genes: fabG (DEM34_09190, A0A2U2N242)
  a (3R)-hydroxyacyl-[ACP] + NADP(+) = a 3-oxoacyl-[ACP] + NADPH + H(+) [RHEA:17397]
Member: beta-ketoacyl-[acyl-carrier-protein] synthase I (EC 2.3.1.41). Genes: DEM34_01895 (A0A2U2N8K7)
  a fatty acyl-[ACP] + malonyl-[ACP] + H(+) = a 3-oxoacyl-[ACP] + holo-[ACP] + CO2 [RHEA:22836]
  (3Z)-decenoyl-[ACP] + malonyl-[ACP] + H(+) = 3-oxo-(5Z)-dodecenoyl-[ACP] + holo-[ACP] + CO2 [RHEA:54940]
Member: beta-ketoacyl-[acyl-carrier-protein] synthase I (EC 2.3.1.41); beta-ketoacyl-[acyl-carrier-protein] synthase II (EC 2.3.1.179). Genes: fabF (DEM34_09200, A0A2U2N2D3)
  a fatty acyl-[ACP] + malonyl-[ACP] + H(+) = a 3-oxoacyl-[ACP] + holo-[ACP] + CO2 [RHEA:22836]
  (9Z)-hexadecenoyl-[ACP] + malonyl-[ACP] + H(+) = 3-oxo-(11Z)-octadecenoyl-[ACP] + holo-[ACP] + CO2 [RHEA:55040]
Other members. Genes: acpP (DEM34_09195, A0A2U2N1Z7), DEM34_03720 (A0A2U2N7G4)
